Protein modification > glycosylation > N-linked glycosylation > dolichol-phosphate-linked oligosaccharide precursor assembly > ALG13-ALG14 UDP-N-acetylglucosamine transferase heterodimer
Solanum lycopersicum, MapMan bin assignment (MapMan store resource 539)

Identifier: 18.1.1.4.2
Parent bin: Protein modification > glycosylation > N-linked glycosylation > dolichol-phosphate-linked oligosaccharide precursor assembly
Child terms with annotated genes: Protein modification > glycosylation > N-linked glycosylation > dolichol-phosphate-linked oligosaccharide precursor assembly > ALG13-ALG14 UDP-N-acetylglucosamine transferase heterodimer > catalytic component ALG13 (1); Protein modification > glycosylation > N-linked glycosylation > dolichol-phosphate-linked oligosaccharide precursor assembly > ALG13-ALG14 UDP-N-acetylglucosamine transferase heterodimer > membrane-anchor component ALG14 (1)

Protein modification > glycosylation > N-linked glycosylation > dolichol-phosphate-linked oligosaccharide precursor assembly > ALG13-ALG14 UDP-N-acetylglucosamine transferase heterodimer > catalytic component ALG13 (1):
Solyc12g009810

Protein modification > glycosylation > N-linked glycosylation > dolichol-phosphate-linked oligosaccharide precursor assembly > ALG13-ALG14 UDP-N-acetylglucosamine transferase heterodimer > membrane-anchor component ALG14 (1):
LOC101244457
